Fatty acid oxidation in Ureibacillus thermosphaericus str Thermo BF
Subsystem of AGORA2 Ureibacillus thermosphaericus str Thermo BF, a genome-scale metabolic model of Ureibacillus thermosphaericus str Thermo BF, version 2.01. It holds 8 reactions and 8 genes.

1. acetyl-CoA C-acyltransferase (butanoyl-CoA) (r), EC 2.3.1.16
   Acetyl-CoA + Butanoyl-CoA ⇌ 3-Oxohexanoyl-CoA + CoA  (cytosol)
   Genes: g.24961.CDS.51 or (g.24961.CDS.174 or g.24961.CDS.1592) or (g.24961.CDS.174 or g.24961.CDS.1592)

2. acetyl-CoA C-acyltransferase (hexanoyl-CoA) (r), EC 2.3.1.16
   Acetyl-CoA + Hexanoyl-CoA (n-C6:0CoA) ⇌ 3-Oxooctanoyl-CoA + CoA  (cytosol)
   Genes: g.24961.CDS.51 or (g.24961.CDS.1592 or g.24961.CDS.174)

3. acetyl-CoA C-acyltransferase (octanoyl-CoA) (r), EC 2.3.1.16
   Acetyl-CoA + Octanoyl-CoA (n-C8:0CoA) ⇌ 3-Oxodecanoyl-CoA + CoA  (cytosol)
   Genes: g.24961.CDS.51 or (g.24961.CDS.174 or g.24961.CDS.1592)

4. acetyl-CoA C-acyltransferase (decanoyl-CoA) (r), EC 2.3.1.16
   Acetyl-CoA + Decanoyl-CoA (n-C10:0CoA) ⇌ 3-Oxododecanoyl-CoA + CoA  (cytosol)
   Genes: g.24961.CDS.51 or (g.24961.CDS.174 or g.24961.CDS.1592)

5. acetyl-CoA C-acyltransferase (dodecanoyl-CoA) (r), EC 2.3.1.16
   Acetyl-CoA + Dodecanoyl-CoA (n-C12:0CoA) ⇌ 3-Oxotetradecanoyl-CoA + CoA  (cytosol)
   Genes: g.24961.CDS.51 or (g.24961.CDS.1592 or g.24961.CDS.174)

6. acetyl-CoA C-acyltransferase (tetradecanoyl-CoA) (r), EC 2.3.1.16
   Acetyl-CoA + Tetradecanoyl-CoA (n-C14:0CoA) ⇌ 3-oxopalmitoyl-CoA(4-) + CoA  (cytosol)
   Genes: g.24961.CDS.51 or (g.24961.CDS.174 or g.24961.CDS.1592)

7. Acetyl Coenzyme A Acp Transacylase, EC 2.3.1.38
   acyl carrier protein + Acetyl-CoA ⇌ Acetyl-ACP + CoA  (cytosol)
   Genes: g.24961.CDS.1366 and (g.24961.CDS.1478 or g.24961.CDS.1489)

8. Malonyl Coenzyme A-Acp Transacylase, EC 2.3.1.85
   acyl carrier protein + Malonyl-CoA ⇌ CoA + Malonyl-[acyl-carrier protein]  (cytosol)
   Genes: g.24961.CDS.415 or g.24961.CDS.1247